KDO(2)-lipid A biosynthesis in Aliikangiella coralliicola

Class: Glycolipid biosynthesis. Proteins placed by automatic annotation (unreviewed entries).

Other members. Genes: acpP (FLL46_13165, A0A545UD52)
